L-tryptophan degradation via kynurenine pathway in Mesorhizobium australicum

Class: Amino-acid degradation. Proteins placed by automatic annotation (unreviewed entries).

Sub-pathway: L-kynurenine from L-tryptophan
Step 1 of 2: tryptophan 2,3-dioxygenase (EC 1.13.11.11). Genes: kynA (SAMN02982922_4935, A0A1X7PPA9)
  L-tryptophan + O2 = N-formyl-L-kynurenine [RHEA:24536]
